RNA biosynthesis > RNA polymerase II-dependent transcription > RNA polymerase-II assembly and nuclear import > nuclear import factor (GPN3)
Oryza sativa Japonica Group, MapMan bin assignment (MapMan store resource 541)

Identifier: 15.3.1.5
Parent bin: RNA biosynthesis > RNA polymerase II-dependent transcription > RNA polymerase-II assembly and nuclear import

Genes assigned to this bin (2):
- LOC4332772 (GPN-loop GTPase 3)
- LOC4333905 (GPN-loop GTPase 3)
